Peptidoglycan biosynthesis in Seonamhaeicola aphaedonensis

Class: Cell wall biogenesis. Proteins placed by automatic annotation (unreviewed entries).

Member: D-alanine--D-alanine ligase (EC 6.3.2.4). Genes: ddl (DFQ02_105171, A0A3D9HEP1)
  2 D-alanine + ATP = D-alanyl-D-alanine + ADP + phosphate + H(+) [RHEA:11224]
Member: UDP-N-acetylmuramate dehydrogenase (EC 1.3.1.98). Genes: murB (DFQ02_104133, A0A3D9HFM7)
  UDP-N-acetyl-alpha-D-muramate + NADP(+) = UDP-N-acetyl-3-O-(1-carboxyvinyl)-alpha-D-glucosamine + NADPH + H(+) [RHEA:12248]
Member: glutamate racemase (EC 5.1.1.3). Genes: murI (DFQ02_11094, A0A3D9H6L7)
  L-glutamate = D-glutamate [RHEA:12813]
Member: UDP-N-acetylmuramoyl-L-alanine--D-glutamate ligase (EC 6.3.2.9). Genes: murD (DFQ02_101199, A0A3D9HL84)
  UDP-N-acetyl-alpha-D-muramoyl-L-alanine + D-glutamate + ATP = UDP-N-acetyl-alpha-D-muramoyl-L-alanyl-D-glutamate + ADP + phosphate + H(+) [RHEA:16429]
Member: UDP-N-acetylglucosamine 1-carboxyvinyltransferase (EC 2.5.1.7). Genes: murA (DFQ02_106241, A0A3D9HDR5)
  phosphoenolpyruvate + UDP-N-acetyl-alpha-D-glucosamine = UDP-N-acetyl-3-O-(1-carboxyvinyl)-alpha-D-glucosamine + phosphate [RHEA:18681]
Member: UDP-N-acetylmuramate--L-alanine ligase (EC 6.3.2.8). Genes: murC (DFQ02_101196, A0A3D9HKY4)
  UDP-N-acetyl-alpha-D-muramate + L-alanine + ATP = UDP-N-acetyl-alpha-D-muramoyl-L-alanine + ADP + phosphate + H(+) [RHEA:23372]
Member: UDP-N-acetylmuramoyl-L-alanyl-D-glutamate--2,6-diaminopimelate ligase (EC 6.3.2.13). Genes: murE (DFQ02_101201, A0A3D9HKZ8)
  UDP-N-acetyl-alpha-D-muramoyl-L-alanyl-D-glutamate + meso-2,6-diaminopimelate + ATP = UDP-N-acetyl-alpha-D-muramoyl-L-alanyl-gamma-D-glutamyl-meso-2,6-diaminopimelate + ADP + phosphate + H(+) [RHEA:23676]
Member: UDP-N-acetylmuramoyl-tripeptide--D-alanyl-D-alanine ligase (EC 6.3.2.10). Genes: murF (DFQ02_104342, A0A3D9HHP7)
  D-alanyl-D-alanine + UDP-N-acetyl-alpha-D-muramoyl-L-alanyl-gamma-D-glutamyl-meso-2,6-diaminopimelate + ATP = UDP-N-acetyl-alpha-D-muramoyl-L-alanyl-gamma-D-glutamyl-meso-2,6-diaminopimeloyl-D-alanyl-D-alanine + ADP + phosphate + H(+) [RHEA:28374]
Member: phospho-N-acetylmuramoyl-pentapeptide-transferase (EC 2.7.8.13). Genes: mraY (DFQ02_101200, A0A3D9HMQ0)
  UDP-N-acetyl-alpha-D-muramoyl-L-alanyl-gamma-D-glutamyl-meso-2,6-diaminopimeloyl-D-alanyl-D-alanine + di-trans,octa-cis-undecaprenyl phosphate = di-trans,octa-cis-undecaprenyl diphospho-N-acetyl-alpha-D-muramoyl-L-alanyl-D-glutamyl-meso-2,6-diaminopimeloyl-D-alanyl-D-alanine + UMP [RHEA:28386]
Member: undecaprenyldiphospho-muramoylpentapeptide beta-N-acetylglucosaminyltransferase (EC 2.4.1.227). Genes: murG (DFQ02_101197, A0A3D9HL22)
  di-trans,octa-cis-undecaprenyl diphospho-N-acetyl-alpha-D-muramoyl-L-alanyl-D-glutamyl-meso-2,6-diaminopimeloyl-D-alanyl-D-alanine + UDP-N-acetyl-alpha-D-glucosamine = di-trans,octa-cis-undecaprenyl diphospho-[N-acetyl-alpha-D-glucosaminyl-(1->4)]-N-acetyl-alpha-D-muramoyl-L-alanyl-D-glutamyl-meso-2,6-diaminopimeloyl-D-alanyl-D-alanine + UDP + H(+) [RHEA:31227]
